Organism: Gordonia jinghuaiqii. Proteins placed by automatic annotation (unreviewed entries).

Sub-pathway: dUMP from dCTP
Step 1 of 1: dCTP deaminase (dUMP-forming) (EC 3.5.4.30). Genes: dcd (H1R19_20725, A0A7D7LVX9)
  dCTP + 2 H2O = dUMP + NH4(+) + diphosphate [RHEA:19205]

Sub-pathway: dUMP from dCTP (dUTP route)
Step 2 of 2: dUTP diphosphatase (EC 3.6.1.23). Genes: dut (H1R19_10800, A0A7D7LZD9)
  dUTP + H2O = dUMP + diphosphate + H(+) [RHEA:10248]

Pathway: dUMP biosynthesis (pyrimidine metabolism) in Gordonia jinghuaiqii.
